Regulon: Scf00083.g7569 targets
Species: Utricularia gibba
Database: PlantRegMap
Method: promoter motif matches that lie in conserved elements or pass the FunTFBS conservation filter

Targets with a functional binding site (FunTFBS) (405):
Scf00895.g22561, Scf00013.g2032, Scf00127.g9752, Scf01157.g23986, Scf00001.g128, Scf00043.g4960, Scf00025.g3336, Scf00646.g20418, Scf00354.g16123, Scf00276.g14419, Scf01296.g24429, Scf00018.g2609, Scf00361.g16263, Scf00127.g9800, Scf01133.g23862, Scf00008.g1434, Scf00010.g1658, Scf00762.g21522, Scf01157.g23987, Scf00590.g19841, Scf00431.g17555, Scf00205.g12512, Scf00297.g14948, Scf00157.g10922, Scf00005.g1021,
Scf00213.g12756, Scf00925.g22761, Scf00097.g8314, Scf00001.g99, Scf00107.g8830, Scf00001.g41, Scf00157.g10898, Scf00200.g12356, Scf00048.g5343, Scf00520.g18970, Scf00040.g4657, Scf00033.g4096, Scf00200.g12327, Scf00276.g14418, Scf00022.g2991, Scf00134.g10077, Scf00049.g5396, Scf00366.g16350, Scf00043.g4899, Scf00031.g3896, Scf01306.g24463, Scf00042.g4798, Scf00221.g13016, Scf00518.g18938, Scf00005.g1053,
Scf00104.g8681, Scf00013.g1953, Scf00130.g9913, Scf00807.g21930, Scf01038.g23402, Scf00715.g21072, Scf00376.g16533, Scf00089.g7880, Scf00606.g20020, Scf01198.g24132, Scf00127.g9755, Scf00169.g11386, Scf00005.g1052, Scf00288.g14740, Scf01237.g24264, Scf00499.g18656, Scf00229.g13253, Scf00063.g6369, Scf00126.g9743, Scf00099.g8401, Scf00545.g19296, Scf00291.g14792, Scf00022.g3011, Scf00007.g1289, Scf00361.g16270,
Scf00001.g267, Scf00706.g20994, Scf00506.g18767, Scf00532.g19102, Scf00179.g11666, Scf00081.g7394, Scf00303.g15082, Scf00297.g14957, Scf00897.g22581, Scf00787.g21758, Scf00185.g11800, Scf00126.g9720, Scf00107.g8817, Scf00035.g4196, Scf00086.g7726, Scf00036.g4364, Scf01038.g23403, Scf00078.g7218, Scf00052.g5590, Scf00562.g19477, Scf00041.g4704, Scf00153.g10750, Scf00412.g17225, Scf00210.g12666, Scf00454.g17960,
Scf00091.g7987, Scf00115.g9225, Scf01297.g24434, Scf00194.g12108, Scf00069.g6763, Scf00328.g15566, Scf00111.g9029, Scf00759.g21491, Scf00277.g14456, Scf00001.g89, Scf00378.g16600, Scf00005.g935, Scf00159.g10973, Scf00517.g18928, Scf00081.g7443, Scf00007.g1336, Scf00011.g1710, Scf00056.g5926, Scf00003.g728, Scf00571.g19603, Scf00018.g2538, Scf00008.g1340, Scf00040.g4652, Scf00143.g10366, Scf00007.g1250,
Scf00056.g5884, Scf00271.g14288, Scf00564.g19513, Scf00053.g5708, Scf00039.g4569, Scf00488.g18493, Scf00348.g15983, Scf00031.g3895, Scf00153.g10756, Scf00211.g12689, Scf00124.g9648, Scf00306.g15158, Scf00378.g16599, Scf00475.g18275, Scf00043.g4889, Scf00051.g5558, Scf00710.g21032, Scf00475.g18274, Scf00008.g1435, Scf00116.g9263, Scf00096.g8253, Scf00108.g8851, Scf00198.g12266, Scf00231.g13313, Scf00641.g20361,
Scf00710.g21036, Scf00167.g11293, Scf00727.g21194, Scf00773.g21637, Scf00173.g11506, Scf00449.g17873, Scf00271.g14295, Scf00170.g11427, Scf00840.g22158, Scf00174.g11526, Scf00001.g227, Scf00340.g15837, Scf00028.g3624, Scf00025.g3328, Scf00043.g4963, Scf00448.g17857, Scf01025.g23328, Scf00264.g14119, Scf00116.g9267, Scf00032.g3959, Scf00035.g4197, Scf00103.g8611, Scf00065.g6509, Scf00545.g19286, Scf00142.g10342,
Scf00044.g5012, Scf00365.g16337, Scf00220.g12988, Scf00007.g1290, Scf00032.g3960, Scf00192.g12065, Scf00115.g9183, Scf00170.g11430, Scf00848.g22235, Scf00963.g22997, Scf00542.g19249, Scf00343.g15891, Scf00081.g7391, Scf00102.g8567, Scf00407.g17128, Scf01317.g24494, Scf00490.g18538, Scf00066.g6540, Scf00099.g8403, Scf00163.g11156, Scf00041.g4705, Scf00450.g17893, Scf00124.g9630, Scf00191.g12029, Scf00079.g7298,
Scf00853.g22278, Scf00168.g11330, Scf00657.g20540, Scf00309.g15197, Scf00097.g8329, Scf00001.g288, Scf00040.g4683, Scf00039.g4542, Scf00028.g3528, Scf00266.g14161, Scf00044.g5042, Scf00221.g13000, Scf00921.g22739, Scf00237.g13468, Scf00500.g18677, Scf01024.g23325, Scf00221.g13015, Scf00161.g11079, Scf00723.g21158, Scf00275.g14396, Scf00156.g10875, Scf00514.g18874, Scf00276.g14432, Scf00448.g17858, Scf00042.g4839,
Scf00891.g22530, Scf00160.g11043, Scf00848.g22232, Scf00173.g11479, Scf00035.g4270, Scf00001.g373, Scf00211.g12679, Scf00709.g21023, Scf00909.g22649, Scf00015.g2217, Scf00008.g1389, Scf00020.g2771, Scf00020.g2772, Scf00358.g16202, Scf00061.g6251, Scf00014.g2076, Scf00611.g20076, Scf00122.g9527, Scf00588.g19819, Scf00185.g11801, Scf00025.g3277, Scf00213.g12755, Scf00018.g2576, Scf00002.g503, Scf00487.g18473,
Scf00042.g4829, Scf00009.g1557, Scf00513.g18868, Scf00214.g12793, Scf00213.g12757, Scf00081.g7395, Scf00103.g8625, Scf00221.g13014, Scf00362.g16286, Scf00485.g18446, Scf00393.g16863, Scf00190.g11967, Scf00060.g6157, Scf00207.g12594, Scf00050.g5451, Scf00112.g9083, Scf00160.g11064, Scf00169.g11362, Scf00304.g15093, Scf00796.g21835, Scf00253.g13853, Scf00696.g20906, Scf00287.g14715, Scf00050.g5457, Scf00072.g6905,
Scf00139.g10224, Scf01237.g24266, Scf00015.g2245, Scf00349.g15996, Scf00706.g20995, Scf00041.g4782, Scf00001.g274, Scf00520.g18978, Scf00452.g17906, Scf01026.g23337, Scf00061.g6252, Scf00053.g5699, Scf00954.g22935, Scf00968.g23025, Scf00190.g11968, Scf00393.g16876, Scf00311.g15228, Scf00140.g10260, Scf00303.g15083, Scf00042.g4828, Scf00004.g747, Scf00373.g16497, Scf00102.g8591, Scf00015.g2244, Scf00042.g4806,
Scf00021.g2949, Scf00582.g19744, Scf00157.g10921, Scf00140.g10267, Scf00196.g12188, Scf00213.g12758, Scf00127.g9756, Scf00170.g11428, Scf00265.g14149, Scf00895.g22562, Scf00286.g14695, Scf00864.g22333, Scf00108.g8840, Scf00106.g8785, Scf00067.g6635, Scf00173.g11507, Scf00468.g18173, Scf00513.g18859, Scf00296.g14907, Scf00260.g14012, Scf01138.g23890, Scf00045.g5064, Scf00759.g21490, Scf00094.g8169, Scf00024.g3227,
Scf00088.g7787, Scf00153.g10740, Scf00848.g22229, Scf00392.g16846, Scf00658.g20554, Scf00271.g14302, Scf00112.g9084, Scf00169.g11363, Scf00284.g14639, Scf00376.g16546, Scf01173.g24041, Scf01296.g24430, Scf00568.g19559, Scf00489.g18532, Scf00053.g5700, Scf00306.g15128, Scf00337.g15771, Scf00199.g12316, Scf00657.g20541, Scf00024.g3237, Scf00039.g4581, Scf00210.g12665, Scf00827.g22069, Scf00340.g15806, Scf00096.g8249,
Scf00249.g13751, Scf01309.g24471, Scf00021.g2950, Scf00366.g16351, Scf00025.g3278, Scf00419.g17363, Scf00635.g20305, Scf01205.g24157, Scf00336.g15748, Scf00005.g963, Scf00032.g4014, Scf00074.g6987, Scf00126.g9731, Scf00570.g19585, Scf00021.g2916, Scf00011.g1804, Scf00037.g4379, Scf00167.g11294, Scf00124.g9662, Scf00409.g17171, Scf00606.g20019, Scf00696.g20898, Scf00020.g2753, Scf00288.g14738, Scf00015.g2169,
Scf00826.g22060, Scf00150.g10654, Scf00583.g19761, Scf00193.g12072, Scf00037.g4429, Scf00046.g5134, Scf00077.g7166, Scf00244.g13640, Scf00146.g10479, Scf00102.g8577, Scf00040.g4688, Scf00266.g14162, Scf00904.g22621, Scf00024.g3221, Scf00001.g380, Scf00094.g8156, Scf01089.g23667, Scf00385.g16726, Scf00061.g6269, Scf00155.g10824, Scf00044.g4998, Scf00326.g15541, Scf00268.g14243, Scf00006.g1160, Scf00126.g9746,
Scf00441.g17726, Scf00222.g13047, Scf00560.g19458, Scf00416.g17293, Scf00013.g2033

Targets with a motif in a conserved element (1080):
Scf00051.g5551, Scf00077.g7185, Scf00706.g21002, Scf00081.g7405, Scf00345.g15923, Scf00301.g15035, Scf00102.g8583, Scf00046.g5196, Scf00287.g14711, Scf00452.g17908, Scf00389.g16796, Scf00404.g17082, Scf00704.g20977, Scf00862.g22319, Scf00035.g4277, Scf00058.g6043, Scf00422.g17395, Scf00001.g8, Scf00217.g12886, Scf00488.g18504, Scf00234.g13385, Scf00376.g16541, Scf00396.g16932, Scf00004.g879, Scf00054.g5751,
Scf00003.g718, Scf00419.g17359, Scf00001.g226, Scf00468.g18180, Scf00087.g7749, Scf00177.g11566, Scf00107.g8818, Scf00002.g566, Scf00441.g17737, Scf00041.g4709, Scf00074.g7010, Scf01230.g24240, Scf00735.g21276, Scf00897.g22582, Scf00112.g9053, Scf00151.g10697, Scf00582.g19739, Scf00138.g10197, Scf00264.g14133, Scf00008.g1438, Scf00005.g1009, Scf00021.g2926, Scf00354.g16131, Scf00023.g3132, Scf00121.g9499,
Scf00417.g17326, Scf00002.g506, Scf00010.g1661, Scf00744.g21362, Scf00428.g17489, Scf00001.g339, Scf00004.g887, Scf00054.g5752, Scf00157.g10904, Scf00099.g8398, Scf00633.g20281, Scf00122.g9517, Scf00053.g5696, Scf00127.g9778, Scf00493.g18569, Scf00024.g3238, Scf00284.g14634, Scf00122.g9541, Scf00068.g6671, Scf00137.g10156, Scf00005.g1004, Scf00432.g17577, Scf00051.g5540, Scf00271.g14316, Scf00468.g18177,
Scf00028.g3524, Scf00989.g23145, Scf00828.g22075, Scf00164.g11221, Scf00056.g5937, Scf00231.g13314, Scf00001.g300, Scf00590.g19842, Scf00391.g16831, Scf00082.g7456, Scf00002.g462, Scf00150.g10651, Scf00295.g14873, Scf00091.g7963, Scf00150.g10637, Scf00031.g3923, Scf00032.g3990, Scf00201.g12361, Scf01260.g24332, Scf00034.g4177, Scf00083.g7550, Scf00059.g6082, Scf00948.g22890, Scf00776.g21659, Scf00079.g7299,
Scf00711.g21047, Scf00355.g16144, Scf00435.g17629, Scf00030.g3782, Scf00661.g20580, Scf00540.g19212, Scf00194.g12117, Scf00007.g1230, Scf00901.g22602, Scf00266.g14164, Scf00562.g19478, Scf00276.g14415, Scf00113.g9092, Scf00248.g13722, Scf00082.g7455, Scf00182.g11730, Scf00586.g19790, Scf00007.g1224, Scf00095.g8184, Scf00915.g22696, Scf00762.g21518, Scf00105.g8716, Scf00094.g8162, Scf00149.g10591, Scf00235.g13422,
Scf00635.g20309, Scf00076.g7123, Scf00031.g3930, Scf00028.g3544, Scf00543.g19259, Scf00020.g2836, Scf00226.g13144, Scf00079.g7266, Scf00012.g1859, Scf00066.g6575, Scf00033.g4045, Scf00130.g9889, Scf00455.g17978, Scf00187.g11904, Scf00117.g9319, Scf00312.g15233, Scf00559.g19441, Scf01012.g23253, Scf00027.g3454, Scf00941.g22845, Scf00624.g20184, Scf00020.g2766, Scf00592.g19862, Scf00138.g10209, Scf00036.g4290,
Scf00425.g17443, Scf00025.g3276, Scf00153.g10757, Scf01024.g23322, Scf00742.g21338, Scf00206.g12548, Scf00300.g15009, Scf00083.g7537, Scf00325.g15520, Scf00750.g21413, Scf00873.g22404, Scf00023.g3092, Scf00021.g2973, Scf00789.g21777, Scf00033.g4044, Scf00030.g3803, Scf00266.g14165, Scf00265.g14144, Scf00142.g10360, Scf00184.g11792, Scf01001.g23194, Scf00158.g10948, Scf00432.g17563, Scf00131.g9959, Scf00006.g1171,
Scf00034.g4178, Scf00099.g8397, Scf00199.g12300, Scf00242.g13595, Scf00656.g20532, Scf00356.g16172, Scf00488.g18494, Scf00341.g15866, Scf01099.g23712, Scf00417.g17316, Scf00731.g21235, Scf00141.g10319, Scf00015.g2190, Scf00088.g7814, Scf00089.g7862, Scf00459.g18044, Scf00769.g21589, Scf00010.g1619, Scf00941.g22846, Scf00083.g7565, Scf00012.g1888, Scf00077.g7186, Scf00640.g20352, Scf00160.g11062, Scf00005.g951,
Scf00297.g14956, Scf00150.g10645, Scf00094.g8134, Scf00230.g13265, Scf00781.g21699, Scf00158.g10957, Scf00038.g4491, Scf00334.g15707, Scf00160.g11038, Scf00680.g20751, Scf00591.g19848, Scf00111.g9027, Scf00055.g5835, Scf00987.g23134, Scf00009.g1520, Scf00019.g2647, Scf00671.g20683, Scf00488.g18514, Scf00039.g4556, Scf00127.g9771, Scf00004.g770, Scf01031.g23364, Scf00347.g15972, Scf00231.g13318, Scf00199.g12311,
Scf00055.g5800, Scf00028.g3618, Scf00038.g4517, Scf00234.g13392, Scf00008.g1381, Scf01019.g23290, Scf00530.g19067, Scf00048.g5301, Scf00001.g236, Scf00321.g15436, Scf00065.g6491, Scf00156.g10856, Scf00828.g22076, Scf00013.g2040, Scf00094.g8176, Scf00208.g12612, Scf00309.g15199, Scf00601.g19955, Scf00771.g21615, Scf00098.g8391, Scf00230.g13266, Scf00218.g12952, Scf00058.g6069, Scf00815.g21983, Scf00129.g9867,
Scf00012.g1862, Scf00165.g11238, Scf00611.g20073, Scf00080.g7346, Scf00008.g1391, Scf00773.g21634, Scf00003.g679, Scf00025.g3314, Scf00134.g10092, Scf00007.g1260, Scf00250.g13771, Scf00003.g656, Scf00096.g8257, Scf00540.g19213, Scf00028.g3545, Scf00499.g18670, Scf00273.g14362, Scf00875.g22416, Scf00147.g10511, Scf00503.g18714, Scf00915.g22699, Scf00029.g3720, Scf00126.g9714, Scf00103.g8636, Scf00733.g21257,
Scf00077.g7173, Scf00553.g19382, Scf00698.g20916, Scf00115.g9192, Scf00027.g3494, Scf00108.g8843, Scf00028.g3573, Scf00906.g22626, Scf00067.g6602, Scf00019.g2747, Scf00009.g1544, Scf00031.g3939, Scf00197.g12237, Scf00137.g10161, Scf00040.g4686, Scf00145.g10428, Scf00498.g18643, Scf00133.g10041, Scf00003.g724, Scf00033.g4076, Scf00014.g2140, Scf00001.g125, Scf00052.g5607, Scf00019.g2695, Scf01083.g23631,
Scf00016.g2394, Scf00151.g10675, Scf00871.g22384, Scf00393.g16873, Scf00010.g1601, Scf00274.g14377, Scf00198.g12255, Scf00173.g11509, Scf00030.g3801, Scf01019.g23289, Scf00687.g20807, Scf00018.g2542, Scf00624.g20187, Scf00009.g1528, Scf00606.g20018, Scf00728.g21206, Scf00218.g12916, Scf00277.g14462, Scf00941.g22843, Scf00066.g6530, Scf00089.g7882, Scf00557.g19431, Scf00012.g1899, Scf00046.g5201, Scf00118.g9387,
Scf00178.g11624, Scf00121.g9475, Scf00030.g3805, Scf00079.g7274, Scf00208.g12602, Scf00017.g2491, Scf00116.g9271, Scf00002.g457, Scf00689.g20820, Scf00562.g19479, Scf00008.g1404, Scf00295.g14893, Scf00034.g4191, Scf00096.g8284, Scf00826.g22053, Scf00029.g3739, Scf00830.g22082, Scf00162.g11117, Scf00194.g12129, Scf00056.g5945, Scf00194.g12124, Scf00044.g5017, Scf00160.g11054, Scf00110.g8922, Scf00048.g5324,
Scf00618.g20129, Scf00059.g6123, Scf00233.g13365, Scf00198.g12261, Scf00444.g17794, Scf00459.g18047, Scf00045.g5110, Scf00020.g2825, Scf00136.g10149, Scf00132.g9961, Scf00028.g3541, Scf00701.g20953, Scf01177.g24054, Scf00267.g14202, Scf00750.g21412, Scf00129.g9834, Scf00199.g12312, Scf00035.g4246, Scf00130.g9909, Scf00068.g6667, Scf00098.g8390, Scf00480.g18344, Scf00221.g13026, Scf00185.g11829, Scf01265.g24353,
Scf00003.g635, Scf00078.g7212, Scf00078.g7195, Scf01195.g24119, Scf00207.g12584, Scf00352.g16088, Scf00313.g15244, Scf00029.g3644, Scf00049.g5359, Scf00563.g19489, Scf00037.g4406, Scf00028.g3572, Scf00034.g4109, Scf00649.g20451, Scf00241.g13573, Scf00037.g4441, Scf00160.g11026, Scf00226.g13151, Scf00728.g21211, Scf00001.g62, Scf00153.g10753, Scf00014.g2077, Scf00006.g1195, Scf00954.g22934, Scf00343.g15889,
Scf00341.g15843, Scf00052.g5631, Scf00227.g13189, Scf00068.g6666, Scf00199.g12294, Scf00242.g13601, Scf00337.g15754, Scf00554.g19392, Scf00014.g2097, Scf00200.g12355, Scf00577.g19694, Scf00203.g12442, Scf00004.g860, Scf00105.g8693, Scf00120.g9436, Scf00016.g2395, Scf00229.g13242, Scf00749.g21399, Scf00021.g2960, Scf00185.g11827, Scf00203.g12433, Scf00036.g4308, Scf00009.g1488, Scf00006.g1153, Scf00616.g20108,
Scf00014.g2141, Scf00167.g11305, Scf00333.g15670, Scf00171.g11443, Scf00485.g18441, Scf00204.g12488, Scf00060.g6155, Scf00323.g15477, Scf00069.g6754, Scf00110.g8943, Scf00147.g10526, Scf00323.g15478, Scf01134.g23868, Scf00202.g12417, Scf00180.g11683, Scf00053.g5707, Scf00649.g20455, Scf00331.g15647, Scf00813.g21968, Scf00031.g3874, Scf00840.g22159, Scf00663.g20604, Scf00011.g1787, Scf00964.g22998, Scf00024.g3214,
Scf00434.g17616, Scf00012.g1873, Scf00136.g10124, Scf00606.g20012, Scf00389.g16788, Scf00766.g21559, Scf01102.g23729, Scf00032.g3973, Scf00004.g913, Scf00321.g15418, Scf00081.g7390, Scf00105.g8746, Scf00111.g9003, Scf00124.g9640, Scf00001.g139, Scf00315.g15319, Scf00353.g16111, Scf00260.g14034, Scf00031.g3843, Scf00345.g15920, Scf00012.g1878, Scf00353.g16112, Scf00029.g3663, Scf00162.g11141, Scf00702.g20968,
Scf00019.g2705, Scf00031.g3836, Scf00297.g14934, Scf00011.g1722, Scf00131.g9931, Scf00450.g17894, Scf00377.g16572, Scf00288.g14730, Scf00003.g637, Scf00536.g19164, Scf00253.g13863, Scf00023.g3123, Scf00486.g18459, Scf00453.g17938, Scf00072.g6869, Scf00017.g2420, Scf00343.g15884, Scf00006.g1151, Scf00838.g22136, Scf00053.g5697, Scf00132.g9978, Scf00063.g6358, Scf00042.g4861, Scf00742.g21333, Scf00052.g5633,
Scf00159.g11000, Scf00066.g6584, Scf00331.g15640, Scf00207.g12573, Scf00668.g20650, Scf00001.g105, Scf00288.g14722, Scf00543.g19268, Scf00002.g445, Scf00744.g21363, Scf00255.g13911, Scf00095.g8200, Scf00122.g9540, Scf00088.g7828, Scf00260.g14021, Scf00336.g15751, Scf00011.g1742, Scf00116.g9249, Scf00276.g14421, Scf00196.g12204, Scf00021.g2923, Scf01082.g23625, Scf00101.g8487, Scf00104.g8670, Scf00042.g4860,
Scf00309.g15198, Scf00115.g9177, Scf00293.g14829, Scf00078.g7226, Scf00190.g12004, Scf00247.g13711, Scf00242.g13596, Scf00164.g11218, Scf01002.g23201, Scf00501.g18686, Scf00123.g9586, Scf01166.g24017, Scf00340.g15836, Scf00093.g8084, Scf00291.g14795, Scf01007.g23228, Scf00094.g8175, Scf00030.g3816, Scf00262.g14067, Scf00035.g4215, Scf00415.g17271, Scf00986.g23127, Scf00132.g9996, Scf00162.g11140, Scf00147.g10513,
Scf00026.g3340, Scf00371.g16451, Scf00020.g2816, Scf00321.g15422, Scf00567.g19545, Scf00145.g10447, Scf00076.g7124, Scf00014.g2147, Scf00001.g326, Scf00113.g9090, Scf00322.g15445, Scf00005.g952, Scf00641.g20363, Scf00742.g21339, Scf00936.g22816, Scf00124.g9652, Scf00468.g18176, Scf00340.g15825, Scf01003.g23206, Scf00002.g505, Scf00274.g14371, Scf00248.g13729, Scf00133.g10021, Scf00006.g1106, Scf01274.g24372,
Scf00068.g6674, Scf00004.g905, Scf00037.g4410, Scf00216.g12871, Scf01035.g23391, Scf00190.g11977, Scf00016.g2303, Scf00082.g7481, Scf00030.g3798, Scf00154.g10798, Scf00077.g7187, Scf00514.g18875, Scf00023.g3158, Scf00279.g14497, Scf00048.g5326, Scf00111.g9011, Scf00091.g7972, Scf00001.g286, Scf00134.g10057, Scf00197.g12252, Scf00309.g15211, Scf00134.g10087, Scf00017.g2471, Scf00506.g18760, Scf00116.g9240,
Scf00479.g18319, Scf00028.g3619, Scf00133.g10020, Scf00665.g20620, Scf00004.g834, Scf00094.g8128, Scf00400.g17021, Scf00028.g3530, Scf00206.g12549, Scf00165.g11240, Scf00110.g8942, Scf00017.g2441, Scf00034.g4190, Scf00002.g579, Scf00088.g7834, Scf00105.g8733, Scf00444.g17796, Scf00340.g15814, Scf00002.g484, Scf00474.g18265, Scf00445.g17802, Scf00153.g10768, Scf00397.g16950, Scf01296.g24431, Scf00103.g8631,
Scf00010.g1640, Scf00279.g14496, Scf00105.g8692, Scf00074.g7008, Scf01166.g24018, Scf00079.g7272, Scf00091.g7990, Scf00110.g8921, Scf01183.g24072, Scf00050.g5489, Scf00732.g21251, Scf00242.g13603, Scf00091.g7976, Scf00068.g6696, Scf00452.g17919, Scf00302.g15042, Scf00629.g20250, Scf00241.g13572, Scf00434.g17608, Scf00145.g10449, Scf00092.g8001, Scf00073.g6937, Scf00485.g18447, Scf00202.g12415, Scf00030.g3819,
Scf00123.g9592, Scf00405.g17105, Scf00103.g8620, Scf00012.g1849, Scf00710.g21044, Scf00153.g10772, Scf00204.g12489, Scf00211.g12696, Scf00906.g22635, Scf00308.g15194, Scf00599.g19927, Scf00015.g2174, Scf00456.g17998, Scf00017.g2481, Scf00435.g17628, Scf00488.g18500, Scf00689.g20822, Scf00025.g3310, Scf00242.g13584, Scf00663.g20603, Scf00030.g3811, Scf00121.g9476, Scf00191.g12020, Scf00102.g8578, Scf00761.g21512,
Scf00068.g6655, Scf00046.g5185, Scf00494.g18594, Scf00002.g483, Scf00264.g14117, Scf00155.g10837, Scf00588.g19810, Scf00020.g2850, Scf00081.g7444, Scf00047.g5239, Scf01205.g24156, Scf00012.g1860, Scf00145.g10446, Scf00004.g869, Scf00334.g15694, Scf00115.g9202, Scf00112.g9073, Scf00034.g4185, Scf00195.g12168, Scf00425.g17450, Scf00008.g1415, Scf00271.g14314, Scf00005.g986, Scf00107.g8787, Scf00297.g14960,
Scf00017.g2497, Scf00033.g4079, Scf00278.g14490, Scf00053.g5717, Scf00146.g10489, Scf00141.g10303, Scf00280.g14520, Scf00828.g22077, Scf00432.g17562, Scf00063.g6404, Scf00592.g19861, Scf00134.g10070, Scf00837.g22129, Scf00033.g4081, Scf00253.g13855, Scf01007.g23226, Scf00041.g4792, Scf00452.g17913, Scf00689.g20821, Scf00805.g21914, Scf01023.g23311, Scf00772.g21629, Scf00076.g7113, Scf00073.g6944, Scf00073.g6961,
Scf00204.g12490, Scf01153.g23968, Scf00238.g13514, Scf00279.g14499, Scf00045.g5053, Scf00022.g3046, Scf00170.g11409, Scf00028.g3561, Scf00218.g12937, Scf00640.g20353, Scf00035.g4268, Scf00586.g19796, Scf00666.g20629, Scf00188.g11930, Scf00114.g9140, Scf00002.g467, Scf00357.g16186, Scf00093.g8083, Scf00411.g17208, Scf00017.g2419, Scf00072.g6888, Scf00008.g1405, Scf00230.g13278, Scf00762.g21523, Scf00886.g22490,
Scf00019.g2672, Scf00110.g8976, Scf01045.g23439, Scf00204.g12487, Scf00056.g5868, Scf00419.g17348, Scf00022.g3070, Scf00531.g19087, Scf00370.g16425, Scf00012.g1879, Scf00100.g8440, Scf00202.g12409, Scf00444.g17795, Scf00227.g13170, Scf00279.g14504, Scf00211.g12701, Scf00170.g11419, Scf00123.g9597, Scf01133.g23861, Scf00641.g20369, Scf00117.g9303, Scf00004.g811, Scf00226.g13157, Scf00611.g20074, Scf00008.g1437,
Scf00018.g2582, Scf00066.g6556, Scf00342.g15868, Scf00027.g3518, Scf00147.g10514, Scf00296.g14933, Scf00020.g2776, Scf00338.g15780, Scf00038.g4457, Scf00321.g15421, Scf00518.g18933, Scf00452.g17920, Scf00002.g487, Scf00192.g12049, Scf00019.g2717, Scf00764.g21545, Scf00086.g7706, Scf00735.g21282, Scf00282.g14593, Scf00302.g15048, Scf00199.g12301, Scf00416.g17298, Scf00162.g11119, Scf00122.g9528, Scf00094.g8144,
Scf00332.g15660, Scf00001.g240, Scf00079.g7303, Scf00690.g20840, Scf00252.g13841, Scf00087.g7748, Scf00045.g5049, Scf00042.g4796, Scf00767.g21577, Scf00008.g1343, Scf00260.g14024, Scf00389.g16797, Scf00004.g799, Scf00048.g5345, Scf00604.g19997, Scf00041.g4729, Scf00025.g3253, Scf00180.g11700, Scf00002.g482, Scf00008.g1416, Scf00837.g22128, Scf00089.g7866, Scf00043.g4939, Scf00865.g22346, Scf00077.g7158,
Scf01173.g24042, Scf00315.g15318, Scf00025.g3255, Scf00011.g1736, Scf00013.g1990, Scf00003.g634, Scf00783.g21722, Scf00598.g19923, Scf00942.g22849, Scf00062.g6329, Scf00061.g6267, Scf00042.g4869, Scf00185.g11806, Scf00030.g3799, Scf00164.g11217, Scf00034.g4174, Scf00161.g11092, Scf00027.g3512, Scf00039.g4578, Scf00340.g15817, Scf00163.g11150, Scf00340.g15824, Scf00001.g137, Scf00090.g7954, Scf00217.g12885,
Scf00016.g2323, Scf00088.g7815, Scf00735.g21277, Scf00337.g15753, Scf00485.g18445, Scf00190.g12003, Scf00530.g19074, Scf00021.g2954, Scf00035.g4223, Scf00239.g13535, Scf00133.g10042, Scf00101.g8486, Scf00207.g12587, Scf00014.g2096, Scf00156.g10878, Scf00014.g2148, Scf00192.g12047, Scf00100.g8472, Scf00012.g1869, Scf00570.g19589, Scf00415.g17272, Scf00253.g13854, Scf00203.g12439, Scf00038.g4479, Scf00351.g16049,
Scf00415.g17270, Scf00657.g20536, Scf00524.g19015, Scf00046.g5158, Scf00134.g10058, Scf00661.g20583, Scf00078.g7259, Scf00649.g20457, Scf00041.g4793, Scf00017.g2459, Scf00001.g183, Scf00458.g18022, Scf01054.g23483, Scf00004.g793, Scf00030.g3800, Scf00080.g7342, Scf00035.g4276, Scf00106.g8766, Scf00036.g4336, Scf00053.g5713, Scf00029.g3708, Scf00441.g17736, Scf00728.g21205, Scf00232.g13329, Scf00506.g18754,
Scf00012.g1841, Scf00024.g3243, Scf00361.g16265, Scf00268.g14222, Scf00305.g15127, Scf00054.g5740, Scf00019.g2706, Scf00042.g4867, Scf00018.g2589, Scf00959.g22967, Scf00661.g20575, Scf00954.g22933, Scf00015.g2175, Scf01237.g24267, Scf00060.g6154, Scf00889.g22509, Scf00146.g10480, Scf00157.g10932, Scf00010.g1594, Scf00001.g95, Scf00049.g5362, Scf00490.g18540, Scf00037.g4407, Scf00055.g5832, Scf00965.g23008,
Scf00976.g23068, Scf00038.g4466, Scf00004.g849, Scf00396.g16931, Scf00099.g8394, Scf00545.g19295, Scf00896.g22568, Scf00162.g11120, Scf00213.g12764, Scf00012.g1880, Scf00003.g708, Scf00477.g18295, Scf00410.g17186, Scf00170.g11398, Scf00910.g22656, Scf00208.g12603, Scf00035.g4208, Scf00453.g17937, Scf00465.g18114, Scf00205.g12511, Scf00021.g2925, Scf00133.g10047, Scf00033.g4033, Scf00387.g16753, Scf00082.g7515,
Scf00021.g2940, Scf00405.g17109, Scf00891.g22528, Scf00002.g538, Scf00003.g608, Scf00010.g1702, Scf00629.g20241, Scf00020.g2857, Scf00036.g4371, Scf00978.g23080, Scf00055.g5819, Scf00229.g13231, Scf00710.g21045, Scf00390.g16812, Scf00111.g9012, Scf00080.g7327, Scf00581.g19733, Scf00493.g18575, Scf01084.g23642, Scf00130.g9890, Scf00199.g12304, Scf00049.g5397, Scf00343.g15883, Scf00553.g19380, Scf00292.g14801,
Scf00012.g1912, Scf00202.g12416, Scf00262.g14096, Scf00110.g8951, Scf01083.g23632, Scf00942.g22850, Scf00002.g465, Scf00059.g6143, Scf00160.g11048, Scf00474.g18266, Scf00051.g5539, Scf00570.g19581, Scf00004.g798, Scf00117.g9320, Scf00490.g18541, Scf00267.g14192, Scf00394.g16890, Scf00190.g12005, Scf01019.g23288, Scf00124.g9622, Scf00079.g7302, Scf00285.g14659, Scf00004.g878, Scf00489.g18516, Scf00012.g1853,
Scf00035.g4269, Scf00021.g2962, Scf00344.g15904, Scf00064.g6423, Scf00160.g11039, Scf00601.g19956, Scf00079.g7301, Scf00410.g17185, Scf00175.g11556, Scf00202.g12418, Scf00469.g18183, Scf00657.g20538, Scf01060.g23515, Scf00602.g19966, Scf00236.g13447, Scf00045.g5071, Scf00148.g10578, Scf00563.g19490, Scf00012.g1908, Scf00055.g5849, Scf00364.g16332, Scf00006.g1196, Scf00137.g10159, Scf00042.g4846, Scf00164.g11220,
Scf00068.g6694, Scf00002.g527, Scf00088.g7813, Scf00721.g21134, Scf00021.g2911, Scf00715.g21079, Scf00428.g17490, Scf00417.g17313, Scf00196.g12176, Scf00017.g2473, Scf00897.g22574, Scf00007.g1212, Scf00049.g5393, Scf00236.g13455, Scf00780.g21679, Scf00064.g6452, Scf00873.g22403, Scf01011.g23246, Scf00302.g15043, Scf00060.g6176, Scf00044.g4973, Scf00199.g12303, Scf00229.g13246, Scf00064.g6434, Scf00013.g1998,
Scf00200.g12349, Scf00254.g13878, Scf00024.g3181, Scf00549.g19332, Scf00218.g12950, Scf00238.g13502, Scf00162.g11136, Scf00141.g10318, Scf00911.g22669, Scf00780.g21682, Scf00701.g20946, Scf00021.g2933, Scf00028.g3542, Scf00178.g11626, Scf00253.g13858, Scf00343.g15878, Scf00092.g8000, Scf00012.g1822, Scf00052.g5581, Scf00081.g7403, Scf00093.g8062, Scf00030.g3804, Scf00977.g23074, Scf00405.g17108, Scf00073.g6940,
Scf00226.g13158, Scf00315.g15308, Scf00474.g18263, Scf00056.g5908, Scf00632.g20272
